Lipoprotein biosynthesis (diacylglyceryl transfer) in Flavobacterium luteum

Class: Protein modification. Proteins placed by automatic annotation (unreviewed entries).

Member: phosphatidylglycerol--prolipoprotein diacylglyceryl transferase (EC 2.5.1.145). Genes: lgt (F6464_01090, A0A7J5AL48)
  L-cysteinyl-[prolipoprotein] + a 1,2-diacyl-sn-glycero-3-phospho-(1'-sn-glycerol) = an S-1,2-diacyl-sn-glyceryl-L-cysteinyl-[prolipoprotein] + sn-glycerol 1-phosphate + H(+) [RHEA:56712]
